Organism: Drosophila melanogaster

Inferred computationally, by protein orthology, from the curated human pathway; names of forms and residue numbers follow that pathway's proteins.

Steps, following the curated links (steps without a link are placed after those that make their inputs):

(1) choline(out) + n H(+)(in) = choline(in) + n H(+)(out)
Inputs: Cho [cytosol] + 2 H+ [mitochondrial matrix]
Outputs: Cho [mitochondrial matrix] + 2 H+ [cytosol]
Catalyst: SLC44A1,2 [mitochondrial outer membrane], choline transmembrane transporter activity
Where:
  Cho = choline
  SLC44A1,2 = any of Ctl1, Ctl2
PMID: 19236841, 19357133
Follows, from another pathway: CTL1-5 can mediate the uptake of choline
Leads to: step 2

(2) CHDH oxidises Cho to BETALD
Inputs: hydrogen acceptor + Cho
Outputs: hydrogen donor + BETALD
Takes place in: mitochondrial matrix
Catalyst: CHDH (fiz) [mitochondrial inner membrane], choline dehydrogenase activity (EC 1.1.99.1)
Where:
  BETALD = betaine aldehyde
PMID: 12951056, 14429690
Leads to: step 3

(3) ALDH7A1 oxidises BETALD to BET
Inputs: BETALD + NAD + H2O
Outputs: BET + NADH + 2 H+
Takes place in: mitochondrial matrix
Catalyst: Aldh7A1, betaine-aldehyde dehydrogenase (NAD+) activity (EC 1.2.1.8)
Where:
  BET = glycine betaine
PMID: 20207735
Leads to: step 4

(4) BET translocates from mitochondrial matrix to cytosol
Inputs: BET [mitochondrial matrix] + Na+ [mitochondrial matrix]
Outputs: BET [cytosol] + Na+ [cytosol]
Catalyst: CT19169 (CG6126)(1-551) [mitochondrial outer membrane], amino-acid betaine transmembrane transporter activity
PMID: 16729965, 10966938, 33124720

(5) SARDH:FAD oxidatively demethylates SARC to Gly
Inputs: SARC + THFpolyGlu + H+ + FAD
Outputs: Gly + FADH2 + MeTHFpolyGlu
Takes place in: mitochondrial matrix
Catalyst: SARDH:FAD, sarcosine dehydrogenase activity (EC 1.5.8.3)
Where:
  SARC = sarcosine zwitterion
  THFpolyGlu = (6S)-5,6,7,8-tetrahydrofolyl-poly(gamma-glutamate) macromolecule
  Gly = glycine zwitterion
  MeTHFpolyGlu = (6R)-5,10-methylenetetrahydrofolate poly(gamma-L-glutamate) macromolecule
  SARDH:FAD = complex of SARDH, FAD
PMID: 22825317, 10444331, 6163778

Genes (6): Aldh7A1, CG6126, Ctl1, Ctl2, Sardh, fiz

Pathway: Choline catabolism
Reactome R-DME-6798163; GO: choline catabolic process (GO:0042426)

Part of: Amino acid and derivative metabolism

PMID: 20446114, 22483274